Phenylalanine metabolism - Enterobacter bugandensis
KEGG pathway ebg00360
Organism: Enterobacter bugandensis (Prokaryotes > Bacteria > Enterobacteria > Enterobacter)
Projected from a reference pathway through KEGG orthologs, so not all of it need apply to this organism.
Class: Metabolism > Amino acid metabolism

## Phenylacetate degradation, phenylaxetate => acetyl-CoA/succinyl-CoA (module M00878, partly present)
1) Phenylacetic acid => Phenylacetyl-CoA. ATP + Phenylacetic acid + CoA <=> AMP + Diphosphate + Phenylacetyl-CoA (R02539, EC 6.2.1.30). Catalysed by phenylacetate-CoA ligase: paaF (FAI37_18895).
2) Phenylacetyl-CoA => 2-(1,2-Epoxy-1,2-dihydrophenyl)acetyl-CoA. Phenylacetyl-CoA + Oxygen + NADPH + H+ <=> 2-(1,2-Epoxy-1,2-dihydrophenyl)acetyl-CoA + H2O + NADP+ (R09838, EC 1.14.13.149). Catalysed by ring-1,2-phenylacetyl-CoA epoxidase subunit PaaA: paaA (FAI37_18945); ring-1,2-phenylacetyl-CoA epoxidase subunit PaaC: paaI (FAI37_18935); ring-1,2-phenylacetyl-CoA epoxidase subunit PaaD: paaJ (FAI37_18930); ring-1,2-phenylacetyl-CoA epoxidase subunit PaaE: paaK (FAI37_18925).
3) 2-(1,2-Epoxy-1,2-dihydrophenyl)acetyl-CoA <=> 2-Oxepin-2(3H)-ylideneacetyl-CoA (R09837, EC 5.3.3.18). Catalysed by 2-(1,2-epoxy-1,2-dihydrophenyl)acetyl-CoA isomerase: paaB (FAI37_18915).
4) 2-Oxepin-2(3H)-ylideneacetyl-CoA => 3-Oxo-5,6-dehydrosuberyl-CoA semialdehyde. 2-Oxepin-2(3H)-ylideneacetyl-CoA + H2O <=> 3-Oxo-5,6-dehydrosuberyl-CoA semialdehyde (R09836, EC 3.3.2.12). Catalysed by oxepin-CoA hydrolase / 3-oxo-5,6-dehydrosuberyl-CoA semialdehyde dehydrogenase: paaZ (FAI37_18950).
5) 3-Oxo-5,6-dehydrosuberyl-CoA semialdehyde => 3-Oxo-5,6-dehydrosuberyl-CoA. 3-Oxo-5,6-dehydrosuberyl-CoA semialdehyde + NADP+ + H2O <=> 3-Oxo-5,6-dehydrosuberyl-CoA + NADPH + H+ (R09820, EC 1.2.1.91). Catalysed by oxepin-CoA hydrolase / 3-oxo-5,6-dehydrosuberyl-CoA semialdehyde dehydrogenase: paaZ.
6) 3-Oxo-5,6-dehydrosuberyl-CoA => 5-Carboxy-2-pentenoyl-CoA. 3-Oxo-5,6-dehydrosuberyl-CoA + CoA <=> 5-Carboxy-2-pentenoyl-CoA + Acetyl-CoA (R09839, EC 2.3.1.223). Catalysed by 3-oxo-5,6-didehydrosuberyl-CoA/3-oxoadipyl-CoA thiolase: pcaF (FAI37_18900); 2-(1,2-epoxy-1,2-dihydrophenyl)acetyl-CoA isomerase: paaB.
7) 5-Carboxy-2-pentenoyl-CoA => (3S)-3-Hydroxyadipyl-CoA. 5-Carboxy-2-pentenoyl-CoA + H2O <=> (3S)-3-Hydroxyadipyl-CoA (R06942, EC 4.2.1.17). Catalysed by enoyl-CoA hydratase: FAI37_18920.
8) (3S)-3-Hydroxyadipyl-CoA => 3-Oxoadipyl-CoA. (3S)-3-Hydroxyadipyl-CoA + NAD+ <=> 3-Oxoadipyl-CoA + NADH + H+ (R06941, EC 1.1.1.157). Catalysed by 3-hydroxybutyryl-CoA dehydrogenase: paaC (FAI37_18910).
9) 3-Oxoadipyl-CoA => Succinyl-CoA. Succinyl-CoA + Acetyl-CoA <=> CoA + 3-Oxoadipyl-CoA (R00829, EC 2.3.1.174). Catalysed by 3-oxo-5,6-didehydrosuberyl-CoA/3-oxoadipyl-CoA thiolase: pcaF.

## Further reactions
trans-Cinnamate => cis-3-(3-Carboxyethenyl)-3,5-cyclohexadiene-1,2-diol. trans-Cinnamate + Oxygen + NADH + H+ <=> cis-3-(3-Carboxyethenyl)-3,5-cyclohexadiene-1,2-diol + NAD+ (R06783, EC 1.14.12.19). Catalysed by 3-phenylpropionate/trans-cinnamate dioxygenase ferredoxin reductase component: FAI37_10680.
Phenylpropanoate => cis-3-(Carboxy-ethyl)-3,5-cyclo-hexadiene-1,2-diol. Phenylpropanoate + Oxygen + NADH + H+ <=> cis-3-(Carboxy-ethyl)-3,5-cyclo-hexadiene-1,2-diol + NAD+ (R06782, EC 1.14.12.19). Catalysed by 3-phenylpropionate/trans-cinnamate dioxygenase ferredoxin reductase component: FAI37_10680.
Phenylacetyl-CoA => Phenylacetic acid. Phenylacetyl-CoA + H2O <=> Phenylacetic acid + CoA (R09840, EC 3.1.2.-). Catalysed by acyl-CoA thioesterase: paaI (FAI37_18905).
Phenylpyruvate <=> L-Phenylalanine. L-Phenylalanine + 2-Oxoglutarate <=> Phenylpyruvate + L-Glutamate (R00694, EC 2.6.1.1, 2.6.1.57, 2.6.1.9). Catalysed by aspartate aminotransferase: FAI37_21875; histidinol-phosphate aminotransferase: hisC (FAI37_14635); aromatic-amino-acid transaminase: FAI37_05030.
D-Phenylalanine => Phenylpyruvate. D-Phenylalanine + H2O + Quinone <=> Phenylpyruvate + Ammonia + Hydroquinone (R01374, EC 1.4.5.1). Catalysed by D-amino-acid dehydrogenase: FAI37_15980.
Phenylacetaldehyde <=> Phenylacetic acid. Phenylacetaldehyde + NAD+ + H2O <=> Phenylacetic acid + NADH + H+ (R02536, EC 1.2.1.39). Catalysed by phenylacetaldehyde dehydrogenase: FAI37_18965.
L-Phenylalanine => N-Acetyl-L-phenylalanine. Acetyl-CoA + L-Phenylalanine <=> CoA + N-Acetyl-L-phenylalanine (R00693, EC 2.3.1.53). Catalysed by L-phenylalanine/L-methionine N-acetyltransferase: FAI37_05130.
L-Phenylalanine => 2-Phenylacetamide. L-Phenylalanine + Oxygen <=> 2-Phenylacetamide + CO2 (R00698, EC 1.11.1.21). Catalysed by catalase-peroxidase: katG (FAI37_07360).
Phenethylamine <=> Phenylacetaldehyde. Phenethylamine + Oxygen + H2O <=> Phenylacetaldehyde + Ammonia + Hydrogen peroxide (R02613, EC 1.4.3.21). Catalysed by primary-amine oxidase: tynA (FAI37_18955).
